Acetyl-CoA biosynthesis in Amniculicola lignicola CBS 123094

Class: Metabolic intermediate biosynthesis. Proteins placed by automatic annotation (unreviewed entries).

Sub-pathway: acetyl-CoA from acetate
Step 1 of 2: acetate kinase (EC 2.7.2.1). Genes: P154DRAFT_532969 (A0A6A5WQC5)
  acetate + ATP = acetyl phosphate + ADP [RHEA:11352]
